Thiamine diphosphate biosynthesis in Gluconobacter kanchanaburiensis NBRC 103587

Class: Cofactor biosynthesis. Proteins placed by automatic annotation (unreviewed entries).

Sub-pathway: thiamine phosphate from 4-amino-2-methyl-5-diphosphomethylpyrimidine and 4-methyl-5-(2-phosphoethyl)-thiazole
Step 1 of 1: thiamine phosphate synthase (EC 2.5.1.3). Genes: thiE (GKA01_24480, A0A511BBR0)
  2-[(2R,5Z)-2-carboxy-4-methylthiazol-5(2H)-ylidene]ethyl phosphate + 4-amino-2-methyl-5-(diphosphooxymethyl)pyrimidine + 2 H(+) = thiamine phosphate + CO2 + diphosphate [RHEA:47844]
  4-methyl-5-(2-phosphooxyethyl)-thiazole + 4-amino-2-methyl-5-(diphosphooxymethyl)pyrimidine + H(+) = thiamine phosphate + diphosphate [RHEA:22328]
  2-(2-carboxy-4-methylthiazol-5-yl)ethyl phosphate + 4-amino-2-methyl-5-(diphosphooxymethyl)pyrimidine + 2 H(+) = thiamine phosphate + CO2 + diphosphate [RHEA:47848]

Sub-pathway: thiamine diphosphate from thiamine phosphate
Step 1 of 1: thiamine-phosphate kinase (EC 2.7.4.16). Genes: thiL (GKA01_24400, A0A511BCA3)
  thiamine phosphate + ATP = thiamine diphosphate + ADP [RHEA:15913]

Not placed at a step:
Member: phosphomethylpyrimidine synthase (EC 4.1.99.17). Genes: thiC (GKA01_24440, A0A511BHH1)
  5-amino-1-(5-phospho-beta-D-ribosyl)imidazole + S-adenosyl-L-methionine = 4-amino-2-methyl-5-(phosphooxymethyl)pyrimidine + CO + 5'-deoxyadenosine + formate + L-methionine + 3 H(+) [RHEA:24840]
Member: thiazole synthase (EC 2.8.1.10). Genes: thiG (GKA01_24470, A0A511BA05)
  [ThiS sulfur-carrier protein]-C-terminal-Gly-aminoethanethioate + 2-iminoacetate + 1-deoxy-D-xylulose 5-phosphate = [ThiS sulfur-carrier protein]-C-terminal Gly-Gly + 2-[(2R,5Z)-2-carboxy-4-methylthiazol-5(2H)-ylidene]ethyl phosphate + 2 H2O + H(+) [RHEA:26297]
Other members. Genes: thiD (GKA01_24500, A0A511BCB8)
